# Photosynthesis > photophosphorylation > cytochrome b6/f complex > assembly > assembly factor (HCF222)

Organism: Elaeis guineensis
Source: MapMan bin assignment (PLAZA 5.0)

Genes assigned to this bin (1):
- p5.00_sc00113_p0035

Identifier: 1.1.2.9.4
Parent bin: Photosynthesis > photophosphorylation > cytochrome b6/f complex > assembly
